# mRNA surveillance pathway - Desmodus rotundus (common vampire bat)
KEGG pathway dro03015
Organism: Desmodus rotundus (common vampire bat) (Eukaryotes > Animals > Mammals > Chiroptera)
Derived from the reference map by orthology, which does not show that the pathway is active here.
Class: Genetic Information Processing > Translation

[Interactions and regulation (reference wiring, genes placed by orthology)]
  NCBP1 binds NCBP2L/NCBP2/112307299 [NCBP2] and UPF1.
  NUDT21/112306512 [NUDT21] binds CPSF7/CPSF6.
  CLP1 binds PCF11.
  The complex of FIP1L1 + CPSF3 + CPSF2 + CPSF1 + CPSF4/CPSF4L binds the complex of WDR33 + WDR82 + PPP1CB/PPP1CC/PPP1CA + SSU72.
  NXF3 group (NXF3, NXF1, NXF5, 112296854 [NXF]) binds NXT2/NXT1.
  SYMPK binds the complex of CSTF1 + CSTF2T/CSTF2 + CSTF3.
  MSI1/DAZAP1/MSI2 binds PABPC4 group (PABPC4, PABPC1L, PABPC4L, PABPC1, 112299981 [PABPC], 112300014 [PABPC], 112313253 [PABPC], 112315128 [PABPC]).
  RHOXF2/ETF1 binds the complex of UPF1 + UPF2 + UPF3B/UPF3A.
  The complex of UPF1 + UPF2 + UPF3B/UPF3A binds GSPT1/GSPT2.
  GSPT1/GSPT2 binds PABPC4 group.
  SMG1 binds PPP2CB group (PPP2CB, PPP2CA, PPP2R1B, PPP2R2D, PPP2R2A, PPP2R2C, PPP2R2B, PPP2R3C, PPP2R3A, PPP2R3B, PPP2R5A, PPP2R5D, PPP2R5C, PPP2R5E, PPP2R5B, 112303160 [PPP2R1]) and SMG7.
  SMG1 activates UPF1 by phosphorylation and binding.
  SMG7 binds SMG5 and UPF1.
  SMG5 binds UPF1.
  PPP2CB group binds SMG5 and SMG6.
  SMG6 binds UPF1.
  HBS1L binds PELO.

[Genes]
  RNMT (112322766): mRNA cap guanine-N7 methyltransferase isoform X1 [K00565; EC 2.1.1.56]
  RHOXF2 (112310538): peptide chain release factor subunit 1 [K03265]
  ETF1 (112318078): peptide chain release factor subunit 1 [K03265]
  GSPT1 (112314836): peptide chain release factor subunit 3 [K03267]
  GSPT2 (112322457): peptide chain release factor subunit 3 [K03267]
  112303160: serine/threonine-protein phosphatase 2A 65 kDa regulatory subunit A alpha isoform-like [K03456]
  PPP2R1B (112314247): serine/threonine-protein phosphatase 2A 65 kDa regulatory subunit A beta isoform [K03456]
  PPP2R2D (112300238): serine/threonine-protein phosphatase 2A 55 kDa regulatory subunit B delta isoform isoform X1 [K04354]
  PPP2R2A (112305238): serine/threonine-protein phosphatase 2A 55 kDa regulatory subunit B alpha isoform isoform X1 [K04354]
  PPP2R2C (112316681): protein phosphatase 2, regulatory subunit B, gamma [K04354]
  PPP2R2B (112319536): serine/threonine-protein phosphatase 2A 55 kDa regulatory subunit B beta isoform isoform X1 [K04354]
  PPP2CB (112306709): serine/threonine-protein phosphatase 2A catalytic subunit beta isoform [K04382; EC 3.1.3.16]
  PPP2CA (112318081): serine/threonine-protein phosphatase 2A catalytic subunit alpha isoform [K04382; EC 3.1.3.16]
  SYMPK (112312818): symplekin isoform X1 [K06100]
  PPP1CB (112297802): serine/threonine-protein phosphatase PP1-beta catalytic subunit [K06269; EC 3.1.3.16]
  PPP1CC (112310655): serine/threonine-protein phosphatase PP1-gamma catalytic subunit [K06269; EC 3.1.3.16]
  PPP1CA (112317227): serine/threonine-protein phosphatase PP1-alpha catalytic subunit [K06269; EC 3.1.3.16]
  PELO (112315281): protein pelota [K06965]
  SMG1 (112314992): serine/threonine-protein kinase SMG1 isoform X1 [K08873; EC 2.7.11.1]
  SMG6 (112308888): protein SMG6 [K11124; EC 3.1.-.-]
  SMG5 (112317175): protein SMG5 [K11125]
  PPP2R3C (112296522): serine/threonine-protein phosphatase 2A regulatory subunit B'' subunit gamma isoform X1 [K11583]
  PPP2R3A (112309842): serine/threonine-protein phosphatase 2A regulatory subunit B'' subunit alpha [K11583]
  PPP2R3B (112313320): serine/threonine-protein phosphatase 2A regulatory subunit B'' subunit beta [K11583]
  PPP2R5A (112297593): serine/threonine-protein phosphatase 2A 56 kDa regulatory subunit alpha isoform [K11584]
  PPP2R5D (112302106): serine/threonine-protein phosphatase 2A 56 kDa regulatory subunit delta isoform [K11584]
  PPP2R5C (112311482): serine/threonine-protein phosphatase 2A 56 kDa regulatory subunit gamma isoform isoform X1 [K11584]
  PPP2R5E (112311490): serine/threonine-protein phosphatase 2A 56 kDa regulatory subunit epsilon isoform [K11584]
  PPP2R5B (112317077): serine/threonine-protein phosphatase 2A 56 kDa regulatory subunit beta isoform [K11584]
  DDX39B (112302071): spliceosome RNA helicase DDX39B isoform X1 [K12812; EC 5.6.2.7]
  ACIN1 (112301436): apoptotic chromatin condensation inducer in the nucleus isoform X1 [K12875]
  RBM8A (112317578): RNA-binding protein 8A isoform X1 [K12876]
  MAGOH (112314651): protein mago nashi homolog [K12877]
  MAGOHB (112318366): protein mago nashi homolog 2-like [K12877]
  ALYREF (112298936): THO complex subunit 4 [K12881]
  NCBP1 (112304583): nuclear cap-binding protein subunit 1 isoform X1 [K12882]
  NCBP2L (112296865): nuclear cap-binding protein subunit 2-like [K12883]
  112307299: nuclear cap-binding protein subunit 2-like [K12883]
  NCBP2 (112320617): nuclear cap-binding protein subunit 2 isoform X1 [K12883]
  EIF4A3 (112298702): eukaryotic initiation factor 4A-III [K13025; EC 5.6.2.7]
  FUS (112304771): RNA-binding protein FUS isoform X1 [K13098]
  PNN (112296503): pinin [K13114]
  PABPC4 (112299382): polyadenylate-binding protein 4 isoform X1 [K13126]
  112299981: polyadenylate-binding protein 1-like 2 [K13126]
  112300014: polyadenylate-binding protein 1-like 2 [K13126]
  PABPC1L (112304002): polyadenylate-binding protein 1-like [K13126]
  PABPC4L (112312641): polyadenylate-binding protein 4-like [K13126]
  112313253: polyadenylate-binding protein 1-like [K13126]
  112315128: polyadenylate-binding protein 5 [K13126]
  PABPC1 (112315419): polyadenylate-binding protein 1 [K13126]
  SRRM1 (112299223): serine/arginine repetitive matrix protein 1 isoform X1 [K13171]
  RNGTT (112296942): mRNA-capping enzyme isoform X1 [K13917; EC 2.7.7.50, 3.6.1.74]
  112296854: nuclear RNA export factor 2-like [K14284]
  NXF3 (112296855): nuclear RNA export factor 3 [K14284]
  NXF1 (112317185): nuclear RNA export factor 1 [K14284]
  NXF5 (112321362): nuclear RNA export factor 5 isoform X1 [K14284]
  NXT2 (112296892): NTF2-related export protein 2 [K14285]
  NXT1 (112303956): NTF2-related export protein 1 [K14285]
  PYM1 (112319123): partner of Y14 and mago [K14294]
  CASC3 (112316276): protein CASC3 [K14323]
  SAP18 (112323205): histone deacetylase complex subunit SAP18 [K14324]
  RNPS1 (112298312): RNA-binding protein with serine-rich domain 1 [K14325]
  UPF1 (112304965): LOW QUALITY PROTEIN: regulator of nonsense transcripts 1 [K14326; EC 5.6.2.5, 5.6.2.3]
  UPF2 (112322600): regulator of nonsense transcripts 2 [K14327]
  UPF3B (112310505): regulator of nonsense transcripts 3 [K14328]
  UPF3A (112321535): regulator of nonsense transcripts 3 [K14328]
  PAPOLG (112297900): poly(A) polymerase gamma isoform X1 [K14376; EC 2.7.7.19]
  PAPOLA (112311678): poly(A) polymerase alpha isoform X1 [K14376; EC 2.7.7.19]
  PAPOLB (112319650): poly(A) polymerase beta [K14376; EC 2.7.7.19]
  PABPN1L (112300571): embryonic polyadenylate-binding protein 2 [K14396]
  BCL2L2 (112301344): polyadenylate-binding protein 2 isoform X1 [K14396]
  NUDT21 (112296669): cleavage and polyadenylation specificity factor subunit 5 [K14397]
  112306512: cleavage and polyadenylation specificity factor subunit 5 [K14397]
  CPSF7 (112317062): cleavage and polyadenylation specificity factor subunit 6/7 [K14398]
  CPSF6 (112318969): cleavage and polyadenylation specificity factor subunit 6/7 [K14398]
  CLP1 (112320303): polyribonucleotide 5'-hydroxyl-kinase Clp1 [K14399; EC 2.7.1.78]
  PCF11 (112315850): pre-mRNA cleavage complex 2 protein Pcf11 [K14400]
  CPSF1 (112315628): cleavage and polyadenylation specificity factor subunit 1 [K14401]
  CPSF2 (112311642): cleavage and polyadenylation specificity factor subunit 2 [K14402]
  CPSF3 (112297706): cleavage and polyadenylation specificity factor subunit 3 [K14403; EC 3.1.27.-]
  CPSF4 (112314840): cleavage and polyadenylation specificity factor subunit 4 isoform X1 [K14404]
  CPSF4L (112316523): putative cleavage and polyadenylation specificity factor subunit 4-like protein [K14404]
  FIP1L1 (112316920): pre-mRNA 3'-end-processing factor FIP1 [K14405]
  CSTF1 (112304186): cleavage stimulation factor subunit 1 [K14406]
  CSTF2T (112307313): cleavage stimulation factor subunit 2 [K14407]
  CSTF2 (112321363): cleavage stimulation factor subunit 2 [K14407]
  CSTF3 (112303237): cleavage stimulation factor subunit 3 [K14408]
  SMG7 (112297911): protein SMG7 [K14409]
  MSI1 (112310695): RNA-binding protein Musashi [K14411]
  DAZAP1 (112312381): RNA-binding protein Musashi [K14411]
  MSI2 (112316229): RNA-binding protein Musashi [K14411]
  HBS1L (112297073): elongation factor 1 alpha-like protein [K14416]
  WDR82 (112301190): COMPASS component SWD2 [K14962]
  WDR33 (112313135): polyadenylation factor subunit 2 [K15542]
  SSU72 (112299033): RNA polymerase II subunit A C-terminal domain phosphatase SSU72 [K15544; EC 3.1.3.16]
  112300758: ATP-dependent RNA helicase DDX19B [K18655; EC 5.6.2.7]
  DDX19A (112300759): ATP-dependent RNA helicase DDX19A [K18655; EC 5.6.2.7]
  GLE1 (112306303): nucleoporin GLE1 [K18723]
  TARDBP (112299102): TAR DNA-binding protein 43 [K23600]
